Organism: Urocitellus parryii. Proteins placed by automatic annotation (unreviewed entries).

Member: trimethyllysine dioxygenase (EC 1.14.11.8). Genes: TMLHE (A0A8D2KF58)
  N(6),N(6),N(6)-trimethyl-L-lysine + 2-oxoglutarate + O2 = (3S)-3-hydroxy-N(6),N(6),N(6)-trimethyl-L-lysine + succinate + CO2 [RHEA:14181]

Pathway: carnitine biosynthesis (amine and polyamine biosynthesis) in Urocitellus parryii.
